A KEGG organism pathway
Organism: Bacteroides mucinivorans CG01
Projected from a reference pathway through KEGG orthologs, so not all of it need apply to this organism.
Only part of this genome's gene assignments is listed here.

## Reactions
UDP-N-acetyl-alpha-D-glucosamine => UDP-N-acetyl-3-(1-carboxyvinyl)-D-glucosamine. Phosphoenolpyruvate + UDP-N-acetyl-alpha-D-glucosamine <=> UDP-N-acetyl-3-(1-carboxyvinyl)-D-glucosamine + Orthophosphate (R00660, EC 2.5.1.7). Catalysed by UDP-N-acetylglucosamine 1-carboxyvinyltransferase: murA (VCM39_04870).

## Other genes on the map
rodA (VCM39_03080): peptidoglycan glycosyltransferase [K05837; EC 2.4.99.28]

Name of this pathway: Peptidoglycan biosynthesis - Bacteroides mucinivorans CG01
KEGG pathway bmuc00550
Class: Metabolism > Glycan biosynthesis and metabolism
